Malonyl-CoA biosynthesis in Chroogloeocystis siderophila 5.2 s.c.1

Class: Lipid metabolism. Proteins placed by automatic annotation (unreviewed entries).

Sub-pathway: malonyl-CoA from acetyl-CoA
Step 1 of 1: biotin carboxylase (EC 6.3.4.14). Genes: NIES1031_06700 (A0A1U7HVP8)
  N(6)-biotinyl-L-lysyl-[protein] + hydrogencarbonate + ATP = N(6)-carboxybiotinyl-L-lysyl-[protein] + ADP + phosphate + H(+) [RHEA:13501]
Step 1 of 1: acetyl-CoA carboxytransferase (EC 2.1.3.15). Genes: accA (NIES1031_20260, A0A1U7HFX6), accD (NIES1031_05710, A0A1U7HWV9)
  N(6)-carboxybiotinyl-L-lysyl-[protein] + acetyl-CoA = N(6)-biotinyl-L-lysyl-[protein] + malonyl-CoA [RHEA:54728]
